Polypeptide chain elongation in Edaphobacter aggregans

Class: Protein biosynthesis. Proteins placed by automatic annotation (unreviewed entries).

Other members. Genes: efp (EDE15_1440, A0A3R9NXE8), efp (EDE15_1801, A0A428MHB6)
